DUMP biosynthesis in Methanosarcina vacuolata Z-761

Class: Pyrimidine metabolism. Proteins placed by automatic annotation (unreviewed entries).

Sub-pathway: dUMP from dCTP (dUTP route)
Step 2 of 2: dUTP diphosphatase (EC 3.6.1.23). Genes: dut (MSVAZ_0310, A0A0E3Q2Z3)
  dUTP + H2O = dUMP + diphosphate + H(+) [RHEA:10248]
